Organism: Zea mays
Source: MapMan bin assignment (MapMan store resource 537)

Genes assigned to this bin (1):
- LOC100383753 (uncharacterized LOC100383753)

MapMan bin: Protein translocation > nucleus > nucleocytoplasmic transport > nuclear transport receptor activities > import karyopherin (IMB4)
Identifier: 23.5.2.1.4
Parent bin: Protein translocation > nucleus > nucleocytoplasmic transport > nuclear transport receptor activities
